D-glycero-D-manno-heptose 7-phosphate biosynthesis in Denitrobaculum tricleocarpae

Class: Carbohydrate biosynthesis. Proteins placed by automatic annotation (unreviewed entries).

Sub-pathway: D-glycero-alpha-D-manno-heptose 7-phosphate and D-glycero-beta-D-manno-heptose 7-phosphate from sedoheptulose 7-phosphate
Step 1 of 1: D-sedoheptulose-7-phosphate isomerase (EC 5.3.1.28). Genes: gmhA (FKG95_22080, A0A545TGE9)
  2 D-sedoheptulose 7-phosphate = D-glycero-alpha-D-manno-heptose 7-phosphate + D-glycero-beta-D-manno-heptose 7-phosphate [RHEA:27489]
